Chorismate biosynthesis in Dimargaris cristalligena

Class: Metabolic intermediate biosynthesis. Proteins placed by automatic annotation (unreviewed entries).

Sub-pathway: chorismate from D-erythrose 4-phosphate and phosphoenolpyruvate
Step 1 of 7: 3-deoxy-7-phosphoheptulonate synthase (EC 2.5.1.54). Genes: BJ085DRAFT_29886 (A0A4P9ZVX6)
  D-erythrose 4-phosphate + phosphoenolpyruvate + H2O = 7-phospho-2-dehydro-3-deoxy-D-arabino-heptonate + phosphate [RHEA:14717]
Step 7 of 7: chorismate synthase (EC 4.2.3.5). Genes: BJ085DRAFT_39539 (A0A4P9ZL52)
  5-O-(1-carboxyvinyl)-3-phosphoshikimate = chorismate + phosphate [RHEA:21020]
